Organism: Lotus japonicus
Source: PlantRegMap
Method: promoter motif matches that lie in conserved elements or pass the FunTFBS conservation filter

Targets with a functional binding site (FunTFBS) (5):
Lj0g3v0190569, Lj0g3v0260179, Lj3g3v1729170, Lj3g3v2108160, Lj5g3v1601930

Targets with a motif in a conserved element (179):
Lj0g3v0302939, Lj1g3v3964520, Lj0g3v0336429, Lj4g3v0212920, Lj0g3v0355939, Lj0g3v0107799, Lj0g3v0320159, Lj4g3v0213610, Lj0g3v0312359, Lj0g3v0028049, Lj0g3v0361059, Lj4g3v2002980, Lj0g3v0349069, Lj4g3v0214490, Lj0g3v0025429, Lj0g3v0028089, Lj0g3v0335749, Lj0g3v0357819, Lj1g3v4551330, Lj0g3v0329789, Lj0g3v0028859, Lj0g3v0311189, Lj0g3v0350759, Lj0g3v0029299, Lj0g3v0354309,
Lj3g3v2948600, Lj0g3v0353339, Lj0g3v0302579, Lj4g3v0214640, Lj1g3v4830140, Lj0g3v0319509, Lj0g3v0298059, Lj0g3v0171179, Lj0g3v0338809, Lj4g3v0149020, Lj0g3v0249739, Lj6g3v2007040, Lj0g3v0352579, Lj4g3v0109440, Lj0g3v0313859, Lj0g3v0028599, Lj2g3v2997230, Lj0g3v0345669, Lj3g3v3085630, Lj3g3v2948610, Lj4g3v0149060, Lj1g3v0414800, Lj1g3v2067550, Lj4g3v0213420, Lj0g3v0170729,
Lj0g3v0343059, Lj4g3v0214630, Lj4g3v0214730, Lj0g3v0293289, Lj0g3v0335299, Lj4g3v0214120, Lj0g3v0252409, Lj4g3v0149140, Lj0g3v0243119, Lj4g3v0214770, Lj4g3v0214680, Lj4g3v0213570, Lj1g3v4604360, Lj0g3v0116749, Lj0g3v0352759, Lj0g3v0351789, Lj1g3v3218010, Lj4g3v0213530, Lj0g3v0300829, Lj1g3v1787440, Lj0g3v0361049, Lj0g3v0352079, Lj3g3v2807990, Lj0g3v0343119, Lj0g3v0143009,
Lj0g3v0025579, Lj1g3v4467980, Lj1g3v3964530, Lj6g3v0842480, Lj0g3v0025559, Lj0g3v0103399, Lj4g3v0213600, Lj4g3v0213360, Lj4g3v0213480, Lj0g3v0025849, Lj5g3v0404850, Lj0g3v0163279, Lj4g3v0214590, Lj0g3v0045779, Lj0g3v0289649, Lj4g3v0214420, Lj4g3v0213440, Lj0g3v0326609, Lj0g3v0013779, Lj0g3v0347429, Lj0g3v0252419, Lj0g3v0028199, Lj4g3v0214130, Lj0g3v0330019, Lj0g3v0350029,
Lj4g3v0212970, Lj0g3v0329379, Lj0g3v0302589, Lj0g3v0025659, Lj0g3v0026219, Lj2g3v1659240, Lj0g3v0029869, Lj0g3v0025399, Lj4g3v0149080, Lj0g3v0025699, Lj0g3v0348249, Lj4g3v0212070, Lj0g3v0314679, Lj0g3v0353979, Lj0g3v0317309, Lj0g3v0025609, Lj0g3v0361609, Lj3g3v1239950, Lj1g3v0487830, Lj0g3v0025509, Lj0g3v0025639, Lj0g3v0028819, Lj0g3v0029289, Lj0g3v0288969, Lj1g3v1207850,
Lj2g3v1779750, Lj0g3v0075379, Lj0g3v0336419, Lj0g3v0028879, Lj4g3v0213380, Lj0g3v0026229, Lj0g3v0028739, Lj0g3v0303329, Lj4g3v0149210, Lj4g3v0149130, Lj0g3v0148779, Lj0g3v0356499, Lj0g3v0348849, Lj0g3v0025309, Lj4g3v0213400, Lj4g3v0149120, Lj4g3v0214500, Lj0g3v0028909, Lj0g3v0356719, Lj0g3v0347659, Lj0g3v0019299, Lj0g3v0249729, Lj4g3v0213650, Lj0g3v0025589, Lj6g3v0842470,
Lj0g3v0028639, Lj0g3v0302749, Lj0g3v0312369, Lj0g3v0336399, Lj0g3v0338449, Lj0g3v0348099, Lj0g3v0025599, Lj2g3v1734630, Lj0g3v0119309, Lj4g3v0214560, Lj0g3v0028799, Lj0g3v0308999, Lj4g3v0214660, Lj0g3v0361599, Lj4g3v0214650, Lj0g3v0333379, Lj0g3v0102809, Lj4g3v0214170, Lj1g3v1943910, Lj4g3v0149220, Lj3g3v2948620, Lj3g3v2908400, Lj1g3v3477220, Lj0g3v0026199, Lj0g3v0012659,
Lj4g3v0211010, Lj6g3v2258890, Lj4g3v0214160, Lj0g3v0028619

Regulon: Lj2g3v1195240 targets
